Pathway: Glycine, serine and threonine metabolism - Thiorhodovibrio litoralis
KEGG pathway tlr00260
Organism: Thiorhodovibrio litoralis (Prokaryotes > Bacteria > other Gammaproteobacteria > Thiorhodovibrio)
The steps and any description are KEGG's general ones. This genome's genes are matched to them by orthology.
Class: Metabolism > Amino acid metabolism

Serine biosynthesis, glycerate-3P => serine (module M00020, complete in this genome):
1) 3-Phospho-D-glycerate <=> 3-Phosphonooxypyruvate. 3-Phospho-D-glycerate + NAD+ <=> 3-Phosphonooxypyruvate + NADH + H+ (R01513, EC 1.1.1.95). Catalysed by D-3-phosphoglycerate dehydrogenase / 2-oxoglutarate reductase: serA (Thiosp_02608).
2) 3-Phosphonooxypyruvate <=> O-Phospho-L-serine. O-Phospho-L-serine + 2-Oxoglutarate <=> 3-Phosphonooxypyruvate + L-Glutamate (R04173, EC 2.6.1.52). Catalysed by phosphoserine aminotransferase: serC (Thiosp_02609).
3) O-Phospho-L-serine => L-Serine. O-Phospho-L-serine + H2O <=> L-Serine + Orthophosphate (R00582, EC 3.1.3.3). Catalysed by phosphoserine phosphatase: serB (Thiosp_03947).

Glycine cleavage system (module M00621, complete in this genome):
1) Glycine + Lipoylprotein <=> [Protein]-S8-aminomethyldihydrolipoyllysine + CO2 (R03425, EC 1.4.4.2). Catalysed by glycine cleavage system P protein (glycine dehydrogenase) subunit 1: gcvPA (Thiosp_02803); glycine cleavage system P protein (glycine dehydrogenase) subunit 2: gcvPB (Thiosp_02804).
2) [Protein]-S8-aminomethyldihydrolipoyllysine + Tetrahydrofolate <=> Dihydrolipoylprotein + 5,10-Methylenetetrahydrofolate + Ammonia (R04125, EC 2.1.2.10). Catalysed by glycine cleavage system T protein (aminomethyltransferase): gcvT (Thiosp_02801).
3) Dihydrolipoylprotein => Lipoylprotein. Dihydrolipoylprotein + NAD+ <=> Lipoylprotein + NADH + H+ (R03815, EC 1.8.1.4). Catalysed by dihydrolipoyl dehydrogenase: lpdA (Thiosp_01018).
4) From the substrate of step 2: Glycine + Tetrahydrofolate => Ammonia + 5,10-Methylenetetrahydrofolate. Glycine + Tetrahydrofolate + NAD+ <=> 5,10-Methylenetetrahydrofolate + Ammonia + CO2 + NADH + H+ (R01221, EC 1.4.1.27). Catalysed by glycine cleavage system P protein (glycine dehydrogenase) subunit 1: gcvPA; glycine cleavage system P protein (glycine dehydrogenase) subunit 2: gcvPB; dihydrolipoyl dehydrogenase: lpdA; glycine cleavage system T protein (aminomethyltransferase): gcvT; glycine cleavage system H protein: gcvH (Thiosp_02802).

Threonine biosynthesis, aspartate => homoserine => threonine (module M00018, partly present):
1) L-Aspartate => 4-Phospho-L-aspartate. ATP + L-Aspartate <=> ADP + 4-Phospho-L-aspartate (R00480, EC 2.7.2.4). Catalysed by aspartate kinase: lysC (Thiosp_03104).
2) 4-Phospho-L-aspartate => L-Aspartate 4-semialdehyde. L-Aspartate 4-semialdehyde + Orthophosphate + NADP+ <=> 4-Phospho-L-aspartate + NADPH + H+ (R02291, EC 1.2.1.11). Catalysed by aspartate-semialdehyde dehydrogenase: asd (Thiosp_02552).
3) L-Aspartate 4-semialdehyde <=> L-Homoserine. L-Homoserine + NAD+ <=> L-Aspartate 4-semialdehyde + NADH + H+ (R01773, EC 1.1.1.3). Catalysed by homoserine dehydrogenase: hom (Thiosp_02417). Alternatively: L-Homoserine + NADP+ <=> L-Aspartate 4-semialdehyde + NADPH + H+ (R01775, EC 1.1.1.3). Catalysed by homoserine dehydrogenase: hom.
4) L-Homoserine => O-Phospho-L-homoserine. Reaction R01771. No gene is listed for this step.
5) O-Phospho-L-homoserine => L-Threonine. O-Phospho-L-homoserine + H2O <=> L-Threonine + Orthophosphate (R01466, EC 4.2.3.1). Catalysed by threonine synthase: thrC (Thiosp_03092).

Further reactions:
Glycine <=> L-Serine. 5,10-Methylenetetrahydrofolate + Glycine + H2O <=> Tetrahydrofolate + L-Serine (R00945, EC 2.1.2.1). Catalysed by glycine hydroxymethyltransferase: glyA2 (Thiosp_02576).
L-Serine => Pyruvate. L-Serine <=> Pyruvate + Ammonia (R00220, EC 4.3.1.19). Catalysed by threonine dehydratase: ilvA (Thiosp_00409).
Sarcosine => Betaine. 2 S-Adenosyl-L-methionine + Sarcosine <=> 2 S-Adenosyl-L-homocysteine + Betaine (R10061, EC 2.1.1.157). Catalysed by sarcosine/dimethylglycine N-methyltransferase: Thiosp_00205.
Glycine => N,N-Dimethylglycine. 2 S-Adenosyl-L-methionine + Glycine <=> 2 S-Adenosyl-L-homocysteine + N,N-Dimethylglycine (R10060, EC 2.1.1.156). Catalysed by glycine/sarcosine N-methyltransferase: Thiosp_00206.
L-Threonine => 2-Oxobutanoate. L-Threonine <=> 2-Oxobutanoate + Ammonia (R00996, EC 4.3.1.19). Catalysed by threonine dehydratase: ilvA.
L-Serine => Phosphatidylserine. CDP-diacylglycerol + L-Serine <=> CMP + Phosphatidylserine (R01800, EC 2.7.8.8). Catalysed by CDP-diacylglycerol---serine O-phosphatidyltransferase: Thiosp_03939.
L-Serine => L-Tryptophan. L-Serine + Indoleglycerol phosphate <=> L-Tryptophan + D-Glyceraldehyde 3-phosphate + H2O (R02722, EC 4.2.1.20). Catalysed by tryptophan synthase alpha chain: trpA (Thiosp_02557); tryptophan synthase beta chain: trpB_1 (Thiosp_02556); tryptophan synthase beta chain: trpB_2 (Thiosp_04678).
D-Glycerate <=> Hydroxypyruvate. D-Glycerate + NAD+ <=> Hydroxypyruvate + NADH + H+ (R01388, EC 1.1.1.29). Catalysed by glycerate dehydrogenase: hprA_1 (Thiosp_02730).
D-Glycerate => 2-Phospho-D-glycerate. D-Glycerate + ATP <=> 2-Phospho-D-glycerate + ADP (R08572, EC 2.7.1.165). Catalysed by glycerate 2-kinase: garK (Thiosp_00390).
2-Phospho-D-glycerate <=> 3-Phospho-D-glycerate (R01518, EC 5.4.2.12). Catalysed by 2,3-bisphosphoglycerate-independent phosphoglycerate mutase: gpmI (Thiosp_01396).

Modules complete in this genome:
Serine biosynthesis, glycerate-3P => serine (M00020)
Glycine cleavage system (M00621)
